L-lysine degradation via saccharopine pathway in Pseudomonas duriflava

Class: Amino-acid degradation. Proteins placed by automatic annotation (unreviewed entries).

Sub-pathway: glutaryl-CoA from L-lysine
Step 6 of 6: dihydrolipoyllysine-residue succinyltransferase (EC 2.3.1.61). Genes: IQ22_02711 (A0A562Q9V9)
  N(6)-[(R)-dihydrolipoyl]-L-lysyl-[protein] + succinyl-CoA = N(6)-[(R)-S(8)-succinyldihydrolipoyl]-L-lysyl-[protein] + CoA [RHEA:15213]
